Homocysteine biosynthesis

Organism: Capsicum annuum
Source: Plant Reactome R-CAN-1119450; GO: obsolete homocysteine biosynthetic process (GO:0071268)

Inferred computationally, by protein orthology, from the curated rice pathway; names of forms and residue numbers follow that pathway's proteins.

Part of: Amino acid biosynthesis

Steps:

Reaction 1: Homoserine O-acetyltransferase
Inputs: homoserine + Ac-CoA
Outputs: O-acetyl-L-homoserine + CoA-SH
Compartment: cytosol
Catalysed by: Homologues of hydrolase (LOC_OS02G47780.1), homoserine O-acetyltransferase activity (EC 2.3.1.31)
Where:
  homoserine = L-homoserine
  Ac-CoA = acetyl-CoA(4-)
  CoA-SH = coenzyme A(4-)
  Homologues of hydrolase (LOC_OS02G47780.1) = any of T459_34046, LOC107859975, T459_34045, T459_34041

Members (4): LOC107859975, T459_34041, T459_34045, T459_34046